Target: Gem
Organism: Mus musculus (translated from human by orthology)
Identifier: P55041
Protein name: GTP-binding protein GEM

Regulation collected from pathway and interaction resources:
Prkcz (Protein kinase C zeta type) acts on Gem [HPRD, PhosphoSite, iPTMnet, phosphoELM; PMID 14701738, 17605761]
Calm1 (Calmodulin-1) activates Gem [SIGNOR; PMID 14701738]
Ywhag (14-3-3 protein gamma) activates Gem [SIGNOR; PMID 14701738]
Ywhaq (14-3-3 protein theta) activates Gem [SIGNOR; PMID 14701738]
Ywhaz (14-3-3 protein zeta/delta) activates Gem [SIGNOR; PMID 14701738]
Signalling regulators without a cited paper, each activates Gem: H2-D1, H2-Q10, H2-Q7, H2-T5 [KEGG]
Creb1 (Cyclic AMP-responsive element-binding protein 1) induces transcription of Gem [ExTRI, NTNU.Curated; PMID 24586148]
Esr1 (Estrogen receptor) regulates transcription of Gem [HTRIdb; PMID 18414489]
Binding partners, no direction known: Ahcyl1 [HuRI, IntAct; PMID 25416956, 32296183]; Blzf1 [HuRI, IntAct; PMID 25416956, 32296183]; Cacnb1 [HINT, SPIKE; PMID 17052716, 35122502]; Cacnb3 [HuRI, IntAct; PMID 32296183]; Gmip [HPRD, Lit-BM-17; PMID 12093360]; Ikzf3 [HuRI, IntAct; PMID 25416956, 32296183]; Ino80e [HuRI, IntAct; PMID 25416956, 32296183]; Kctd9 [HuRI, IntAct; PMID 25416956, 32296183]; Krt31 [HuRI, IntAct; PMID 25416956, 32296183]; Krt33a [HuRI, IntAct; PMID 25416956, 32296183]; Krt33b [HuRI, IntAct; PMID 25416956, 32296183]; Krt34 [HuRI, IntAct; PMID 25416956, 32296183]; Lzts2 [HuRI, IntAct; PMID 25416956, 32296183]; Mid2 [HuRI, IntAct; PMID 30886144, 32296183]; Mtus2 [HuRI, IntAct; PMID 30886144, 32296183]; Pdlim7 [HPRD, HuRI, IntAct, SPIKE; PMID 16189514, 31515488, 32296183, 16713569]; Tfip11 [HuRI, IntAct; PMID 25416956, 31515488, 32296183]; Traf1 [HuRI, IntAct; PMID 25416956, 32296183]; Trim23 [HPRD, HuRI, IntAct, SPIKE; PMID 16189514, 19060904, 31515488, 32296183]; Trim27 [HuRI, IntAct; PMID 25416956, 32296183]; Ywhab [HINT, HPRD, IntAct; PMID 14701738, 30833792]